A KEGG organism pathway
Organism: Amycolatopsis methanolica (Prokaryotes > Bacteria > Actinomycetota > Amycolatopsis)
Derived from the reference map by orthology, which does not show that the pathway is active here.

Genes
amiA (AMETH_7063): cell wall hydrolase/autolysin [K01448; EC 3.5.1.28]
amiA (AMETH_6686): N-acetylmuramoyl-L-alanine amidase [K01448; EC 3.5.1.28]
htrA (AMETH_0959): periplasmic serine peptidase DegS [K04771; EC 3.4.21.107]
AMETH_0047: peptidyl-prolyl cis-trans isomerase (rotamase) - cyclophilin family [K03767; EC 5.2.1.8]

The pathway described above: Cationic antimicrobial peptide (CAMP) resistance - Amycolatopsis methanolica
KEGG pathway amq01503
Class: Human Diseases > Drug resistance: antimicrobial
